IMP biosynthesis via salvage pathway in Rheinheimera lutimaris

Class: Purine metabolism. Proteins placed by automatic annotation (unreviewed entries).

Sub-pathway: IMP from inosine
Step 1 of 1: inosine kinase (EC 2.7.1.73). Genes: gsk (HRH59_00070, A0A7Y5AMY0)
  inosine + ATP = IMP + ADP + H(+) [RHEA:21140]
  guanosine + ATP = GMP + ADP + H(+) [RHEA:27710]
